Prephenate biosynthesis in Trinickia terrae

Class: Metabolic intermediate biosynthesis. Proteins placed by automatic annotation (unreviewed entries).

Sub-pathway: prephenate from chorismate
Step 1 of 1: chorismate mutase (EC 5.4.99.5). Genes: FAZ69_03800 (A0A4U1ID56)
  chorismate = prephenate [RHEA:13897]
Step 1 of 1: chorismate mutase (EC 5.4.99.5); prephenate dehydratase (EC 4.2.1.51). Genes: pheA (FAZ69_03600, A0A4U1IDB1)
  chorismate = prephenate [RHEA:13897]
  prephenate + H(+) = 3-phenylpyruvate + CO2 + H2O [RHEA:21648]
